Glutathione metabolism - Faecalibacterium prausnitzii SL3/3
KEGG pathway fpa00480
Organism: Faecalibacterium prausnitzii SL3/3 (Prokaryotes > Bacteria > Clostridia > Faecalibacterium)
Derived from the reference map by orthology, which does not show that the pathway is active here.
Class: Metabolism > Metabolism of other amino acids

[Reactions]
  NADP+ => NADPH. Isocitrate + NADP+ <=> 2-Oxoglutarate + CO2 + NADPH + H+ (R00267, EC 1.1.1.42). Catalysed by isocitrate dehydrogenase: FPR_00980.
  Putrescine => Spermidine. S-Adenosylmethioninamine + Putrescine <=> 5'-Methylthioadenosine + Spermidine (R01920, EC 2.5.1.16). Catalysed by spermidine synthase: FPR_20580.
  Cadaverine => Aminopropylcadaverine. S-Adenosylmethioninamine + Cadaverine <=> 5'-Methylthioadenosine + Aminopropylcadaverine (R08359, EC 2.5.1.16). Catalysed by spermidine synthase: FPR_20580.
